Path2Models BMID000000140479: Pyruvate metabolism
Organism: Pyrobaculum calidifontis (strain JCM 11548 / VA1)
33 reactions and 70 genes.
The model assigns no subsystems; reactions are grouped by the KEGG pathway of their KEGG reaction, so a group may be only a fragment of its pathway. Arrows are two-way because the pipeline did not curate directions.

- CoA + acetoacetyl-CoA(4-) ⇌ 2 acetyl-CoA(4-) in the intracellular. Acetyl-CoA:acetyl-CoA C-acetyltransferase (EC 2.3.1.16, 2.3.1.9), encoded by PCAL_RS03480 [Pcal_0649] or PCAL_RS04170 [Pcal_0781] or PCAL_RS04450 [Pcal_0837] or PCAL_RS06945 [Pcal_1309].
- dihydrolipoylprotein + acetyl-CoA(4-) ⇌ CoA + [Dihydrolipoyllysine-residue acetyltransferase] S-acetyldihydrolipoyllysine in the intracellular. acetyl-CoA:enzyme N6-(dihydrolipoyl)lysine S-acetyltransferase (EC 2.3.1.12), encoded by PCAL_RS07455 [Pcal_1403] or lpdA [Pcal_1402] or PCAL_RS07460 [Pcal_1404] or PCAL_RS07465 [Pcal_1405] or PCAL_RS03570 [Pcal_0665] or PCAL_RS03575 [Pcal_0666] or PCAL_RS03580 [Pcal_0667] or porB [Pcal_0668] or PCAL_RS09340 [Pcal_1767] or PCAL_RS09345 [Pcal_1768] or PCAL_RS09350 [Pcal_1769] or porB [Pcal_1770] or PCAL_RS10875 [Pcal_2050] or PCAL_RS10880 [Pcal_2051] or PCAL_RS10885 [Pcal_2052].
- H(+) + [Dihydrolipoyllysine-residue acetyltransferase] S-acetyldihydrolipoyllysine + Thiamine diphosphate ⇌ 2-Hydroxyethyl-ThPP + Enzyme N6-(lipoyl)lysine in the intracellular. R03270 (EC 1.2.4.1), encoded by PCAL_RS07460 [Pcal_1404] or PCAL_RS07465 [Pcal_1405] or lpdA [Pcal_1402] or PCAL_RS07455 [Pcal_1403] or PCAL_RS03570 [Pcal_0665] or PCAL_RS03575 [Pcal_0666] or PCAL_RS03580 [Pcal_0667] or porB [Pcal_0668] or PCAL_RS09340 [Pcal_1767] or PCAL_RS09345 [Pcal_1768] or PCAL_RS09350 [Pcal_1769] or porB [Pcal_1770] or PCAL_RS10875 [Pcal_2050] or PCAL_RS10880 [Pcal_2051] or PCAL_RS10885 [Pcal_2052].
- H(+) + H(+) + pyruvate + Thiamine diphosphate ⇌ CO(2) + 2-Hydroxyethyl-ThPP in the intracellular. pyruvate:thiamin diphosphate acetaldehydetransferase (decarboxylating) (EC 1.2.4.1, 2.2.1.6, 4.1.1.1), encoded by PCAL_RS07460 [Pcal_1404] or PCAL_RS07465 [Pcal_1405] or PCAL_RS02445 [Pcal_0451] or ilvB [Pcal_1753] or PCAL_RS09270 [Pcal_1754] or lpdA [Pcal_1402] or PCAL_RS07455 [Pcal_1403] or PCAL_RS03570 [Pcal_0665] or PCAL_RS03575 [Pcal_0666] or PCAL_RS03580 [Pcal_0667] or porB [Pcal_0668] or PCAL_RS09340 [Pcal_1767] or PCAL_RS09345 [Pcal_1768] or PCAL_RS09350 [Pcal_1769] or porB [Pcal_1770] or PCAL_RS10875 [Pcal_2050] or PCAL_RS10880 [Pcal_2051] or PCAL_RS10885 [Pcal_2052] or MetaCyc_GIX2_1437_MONOMER.
- H(+) + CO(2) + reduced ferredoxin + acetyl-CoA(4-) ⇌ CoA + oxidized ferredoxin + pyruvate in the intracellular. pyruvate:ferredoxin 2-oxidoreductase (CoA-acetylating) (EC 1.2.7.-, 1.2.7.1), encoded by PCAL_RS03570 [Pcal_0665] or PCAL_RS03575 [Pcal_0666] or PCAL_RS03580 [Pcal_0667] or porB [Pcal_0668] or PCAL_RS09340 [Pcal_1767] or PCAL_RS09345 [Pcal_1768] or PCAL_RS09350 [Pcal_1769] or porB [Pcal_1770] or PCAL_RS10875 [Pcal_2050] or PCAL_RS10880 [Pcal_2051] or PCAL_RS10885 [Pcal_2052] or lpdA [Pcal_1402] or PCAL_RS07455 [Pcal_1403] or PCAL_RS07460 [Pcal_1404] or PCAL_RS07465 [Pcal_1405] or MetaCyc_GIX2_684_MONOMER or MetaCyc_GIX2_1806_MONOMER or MetaCyc_GIX2_1807_MONOMER or MetaCyc_GIX2_685_MONOMER or MetaCyc_GIX2_686_MONOMER or MetaCyc_GIX2_687_MONOMER or MetaCyc_GIX2_2100_MONOMER or MetaCyc_GIX2_2101_MONOMER or MetaCyc_GIX2_2102_MONOMER.
- pyruvate + ATP ⇌ H(+) + ADP + phosphoenolpyruvate in the intracellular. ATP:pyruvate 2-O-phosphotransferase (EC 2.7.1.40), encoded by PCAL_RS00145 [Pcal_0029] or PCAL_RS02825 [Pcal_0523] or ppsA [Pcal_0313] or MetaCyc_GIX2_29_MONOMER.
- H(+) + oxaloacetate + phosphate ⇌ CO(2) + H2O + phosphoenolpyruvate in the intracellular. phosphate:oxaloacetate carboxy-lyase (adding phosphate;phosphoenolpyruvate-forming) (EC 4.1.1.31), encoded by ppcA [Pcal_1392].
- NAD(+) + (S)-malate ⇌ NADH(2-) + CO(2) + pyruvate in the intracellular. (S)-malate:NAD+ oxidoreductase (decarboxylating) (EC 1.1.1.38, 1.1.1.39, 1.1.1.40, 4.1.1.3), encoded by PCAL_RS03040 [Pcal_0564] or MetaCyc_GIX2_581_MONOMER.
- CO(2) + ADP + phosphoenolpyruvate ⇌ ATP + oxaloacetate in the intracellular. ATP:oxaloacetate carboxy-lyase (transphosphorylating;phosphoenolpyruvate-forming) (EC 4.1.1.49), encoded by ppcA [Pcal_1392].
- H(+) + NADH(2-) + oxaloacetate ⇌ NAD(+) + (S)-malate in the intracellular. (S)-malate:NAD+ oxidoreductase (EC 1.1.1.299, 1.1.1.37, 1.1.1.38), encoded by mdh [Pcal_1699] or MetaCyc_GIX2_1735_MONOMER.
- H2O + fumarate(2-) ⇌ (S)-malate in the intracellular. (S)-malate hydro-lyase (fumarate-forming) (EC 4.2.1.2), encoded by PCAL_RS05625 [Pcal_1059] or PCAL_RS05630 [Pcal_1060] or MetaCyc_GIX2_1086_MONOMER or MetaCyc_GIX2_1087_MONOMER.
- H2O + acetyl-CoA(4-) + glyoxylate ⇌ H(+) + CoA + (S)-malate in the intracellular. acetyl-CoA:glyoxylate C-acetyltransferase (thioester-hydrolysing, carboxymethyl-forming) (EC 2.3.3.9, 4.1.3.2), encoded by PCAL_RS06475 [Pcal_1223] or MetaCyc_GIX2_1253_MONOMER.
- H(+) + oxaloacetate + NADPH ⇌ NADP(+) + (S)-malate in the intracellular. (S)-malate:NADP+ oxidoreductase (EC 1.1.1.299, 1.1.1.82), encoded by mdh [Pcal_1699].
- CO(2) + pyruvate + NADPH ⇌ NADP(+) + (S)-malate in the intracellular. (S)-Malate:NADP+ oxidoreductase(oxaloacetate-decarboxylating) (EC 1.1.1.38, 1.1.1.39, 1.1.1.40, 4.1.1.3), encoded by MetaCyc_GIX2_581_MONOMER.
- H(+) + NADH(2-) + Enzyme N6-(lipoyl)lysine ⇌ dihydrolipoylprotein + NAD(+) in the intracellular. enzyme N6-(dihydrolipoyl)lysine:NAD+ oxidoreductase (EC 1.8.1.4), encoded by lpdA [Pcal_1402] or PCAL_RS00565 [Pcal_0107] or PCAL_RS00570 [Pcal_0108] or PCAL_RS03015 [Pcal_0560] or PCAL_RS03020 [Pcal_0561] or PCAL_RS07455 [Pcal_1403] or PCAL_RS07460 [Pcal_1404] or PCAL_RS07465 [Pcal_1405] or PCAL_RS03570 [Pcal_0665] or PCAL_RS03575 [Pcal_0666] or PCAL_RS03580 [Pcal_0667] or porB [Pcal_0668] or PCAL_RS09340 [Pcal_1767] or PCAL_RS09345 [Pcal_1768] or PCAL_RS09350 [Pcal_1769] or porB [Pcal_1770] or PCAL_RS10875 [Pcal_2050] or PCAL_RS10880 [Pcal_2051] or PCAL_RS10885 [Pcal_2052].
- H2O + NAD(+) + (R)-lactaldehyde ⇌ 2 H(+) + NADH(2-) + (R)-lactate in the intracellular. (R)-Lactaldehyde:NAD+ 2-oxidoreductase (EC 1.2.1.21, 1.2.1.23), no gene assigned.
- 2 H(+) + pyruvate + 2 ferrocytochrome c ⇌ 2 ferricytochrome c + (R)-lactate in the intracellular. (R)-Lactate:ferricytochrome-c 2-oxidoreductase (EC 1.1.2.4), encoded by PCAL_RS06450 [Pcal_1218].
- H2O + acetaldehyde + NAD(+) ⇌ 2 H(+) + NADH(2-) + acetate in the intracellular. Acetaldehyde:NAD+ oxidoreductase (EC 1.17.1.4, 1.2.1.18, 1.2.1.19, 1.2.1.21, 1.2.1.22, 1.2.1.24, 1.2.1.28, 1.2.1.3, 1.2.1.31, 1.2.1.32, 1.2.1.36, 1.2.1.39, 1.2.1.41, 1.2.1.46, 1.2.1.47, 1.2.1.48, 1.2.1.5, 1.2.1.69, 1.2.1.8, 1.5.1.12), encoded by MetaCyc_GIX2_1419_MONOMER.
- H(+) + acetate + ATP ⇌ diphosphate(3-) + acetyl AMP in the intracellular. ATP:acetate adenylyltransferase (EC 6.2.1.1), encoded by PCAL_RS00870 [Pcal_0166] or acs [Pcal_0380].
- H(+) + AMP + acetyl-CoA(4-) ⇌ CoA + acetyl AMP in the intracellular. acetyl adenylate:CoA acetyltransferase (EC 6.2.1.1), encoded by PCAL_RS00870 [Pcal_0166] or acs [Pcal_0380].
- pyruvate + ATP + phosphate ⇌ H(+) + diphosphate(3-) + AMP + phosphoenolpyruvate in the intracellular. ATP:pyruvate,phosphate phosphotransferase (EC 2.7.9.1), encoded by ppdK [Pcal_0162] or MetaCyc_GIX2_164_MONOMER.
- H2O + pyruvate + ATP ⇌ 2 H(+) + AMP + phosphoenolpyruvate + phosphate in the intracellular. ATP:pyruvate,water phosphotransferase (EC 2.7.9.2), encoded by ppsA [Pcal_0313] or PCAL_RS00145 [Pcal_0029] or MetaCyc_GIX2_319_MONOMER or MetaCyc_GIX2_1831_MONOMER.
- pyruvate + ribonucleoside triphosphate ⇌ ribonucleoside diphosphate + phosphoenolpyruvate in the intracellular. NTP:pyruvate O2-phosphotransferase (EC 2.7.1.40), encoded by PCAL_RS00145 [Pcal_0029] or ppsA [Pcal_0313].
- H(+) + oxaloacetate + GTP ⇌ CO(2) + GDP(2-) + phosphoenolpyruvate in the intracellular. GTP:oxaloacetate carboxy-lyase (adding GTP;phosphoenolpyruvate-forming) (EC 4.1.1.32), encoded by ppcA [Pcal_1392].
- H(+) + CO(2) + phosphoenolpyruvate + IDP ⇌ ITP(3-) + oxaloacetate in the intracellular. ITP:oxaloacetate carboxy-lyase (adding ITP; phosphoenolpyruvate-forming) (EC 4.1.1.32, 4.1.1.49), encoded by ppcA [Pcal_1392].
- pyruvate + ATP + bicarbonate ⇌ H(+) + oxaloacetate + ADP + phosphate in the intracellular. Pyruvate:carbon-dioxide ligase (ADP-forming) (EC 6.4.1.1), no gene assigned.
- H2O + acetyl phosphate(2-) ⇌ H(+) + acetate + phosphate in the intracellular. Acetyl phosphate phosphohydrolase (EC 3.6.1.7), encoded by PCAL_RS04200 [Pcal_0787].
- CoA + acetate + ATP ⇌ acetyl-CoA(4-) + ADP + phosphate in the intracellular. Acetate:CoA ligase (ADP-forming) (EC 6.2.1.13), encoded by PCAL_RS00870 [Pcal_0166] or acs [Pcal_0380] or MetaCyc_GIX2_1898_MONOMER.
- H2O + acetyl-CoA(4-) + 3-methyl-2-oxobutanoate ⇌ H(+) + CoA + (2S)-2-isopropylmalate(2-) in the intracellular. acetyl-CoA:3-methyl-2-oxobutanoate C-acetyltransferase (thioester-hydrolysing, carboxymethyl-forming) (EC 2.3.3.13, 4.1.3.12), encoded by cimA [Pcal_1239] or lysS [Pcal_1595] or PCAL_RS08495 [Pcal_1604] or MetaCyc_GIX2_1269_MONOMER or MetaCyc_GIX2_1630_MONOMER.
- CoA + pyruvate ⇌ acetyl-CoA(4-) + formate in the intracellular. Acetyl-CoA:formate C-acetyltransferase (EC 1.97.1.4, 2.3.1.54), encoded by PCAL_RS03570 [Pcal_0665] or PCAL_RS03575 [Pcal_0666] or PCAL_RS03580 [Pcal_0667] or porB [Pcal_0668] or lpdA [Pcal_1402] or PCAL_RS07455 [Pcal_1403] or PCAL_RS07460 [Pcal_1404] or PCAL_RS07465 [Pcal_1405] or PCAL_RS09340 [Pcal_1767] or PCAL_RS09345 [Pcal_1768] or PCAL_RS09350 [Pcal_1769] or porB [Pcal_1770] or PCAL_RS10875 [Pcal_2050] or PCAL_RS10880 [Pcal_2051] or PCAL_RS10885 [Pcal_2052].
- H2O + 2-oxoglutarate + acetyl-CoA(4-) ⇌ H(+) + (2R)-homocitrate + CoA in the intracellular. acetyl-CoA:2-oxoglutarate C-acetyltransferase (thioester-hydrolysing, carboxymethyl forming) (EC 2.3.3.14, 4.1.3.21), encoded by MetaCyc_GIX2_1639_MONOMER.
- H(+) + NADH(2-) + acetyl-CoA(4-) ⇌ CoA + acetaldehyde + NAD(+) in the intracellular. acetaldehyde:NAD+ oxidoreductase (CoA-acetylating) (EC 1.2.1.10), encoded by MetaCyc_GIX2_1419_MONOMER.
- succinate(2-) + Ubiquinone ⇌ Ubiquinol + fumarate(2-) in the intracellular. Succinate:ubiquinone oxidoreductase (EC 1.3.5.1), encoded by PCAL_RS07380 [Pcal_1388] or PCAL_RS11280 [Pcal_2127] or PCAL_RS11285 [Pcal_2128] or PCAL_RS11290 [Pcal_2129].